Organism: Medicago truncatula
Source: MapMan bin assignment (PLAZA 5.0)

Genes assigned to this bin (13):
Medtr2g462000, Medtr4g121080, Medtr5g005590, Medtr7g015950, Medtr2g083210, Medtr3g117690, Medtr6g015875, Medtr6g015880, Medtr2g462010, Medtr2g034950, Medtr6g015865, Medtr2g104890, Medtr7g015960

MapMan bin: Cell wall organisation > cellulose > cellulose-hemicellulose network assembly > regulatory protein (COB)
Identifier: 21.1.2.2
Parent bin: Cell wall organisation > cellulose > cellulose-hemicellulose network assembly
